# Folate transport and metabolism - Vibrio fluvialis
KEGG pathway vfl04981
Organism: Vibrio fluvialis (Prokaryotes > Bacteria > other Gammaproteobacteria > Vibrio)
Genes are placed on KEGG's reference pathway by orthology. The organism may not use every step.
Only part of this genome's gene assignments is listed here.
Class: Organismal Systems > Digestive system

Genes:
AL536_18605: type 3 dihydrofolate reductase [K00287; EC 1.5.1.3]
AL536_18845: methionine synthase [K00548; EC 2.1.1.13]
AL536_08655: thymidylate synthase [K00560; EC 2.1.1.45]
glyA (AL536_01850): serine hydroxymethyltransferase [K00600; EC 2.1.2.1]
glyA (AL536_16475): serine hydroxymethyltransferase [K00600; EC 2.1.2.1]
AL536_07900: 5-formyltetrahydrofolate cyclo-ligase [K01934; EC 6.3.3.2]
